DUMP biosynthesis in Winkia neuii

Class: Pyrimidine metabolism. Proteins placed by automatic annotation (unreviewed entries).

Sub-pathway: dUMP from dCTP
Step 1 of 1: dCTP deaminase (dUMP-forming) (EC 3.5.4.30). Genes: dcd (CYJ19_05545, A0A2I1IMG6)
  dCTP + 2 H2O = dUMP + NH4(+) + diphosphate [RHEA:19205]
